L-methionine biosynthesis via de novo pathway in Methylocystis bryophila

Class: Amino-acid biosynthesis. Proteins placed by automatic annotation (unreviewed entries).

Sub-pathway: L-homoserine from L-aspartate
Step 1 of 3: aspartate kinase (EC 2.7.2.4). Genes: B1812_17090 (A0A1W6MY50)
  L-aspartate + ATP = 4-phospho-L-aspartate + ADP [RHEA:23776]
Step 2 of 3: aspartate-semialdehyde dehydrogenase (EC 1.2.1.11). Genes: asd (B1812_15795, A0A1W6MXN8)
  L-aspartate 4-semialdehyde + phosphate + NADP(+) = 4-phospho-L-aspartate + NADPH + H(+) [RHEA:24284]

Sub-pathway: O-acetyl-L-homoserine from L-homoserine
Step 1 of 1: homoserine O-acetyltransferase (EC 2.3.1.31). Genes: metXA (B1812_12630, A0A1W6N1C9)
  L-homoserine + acetyl-CoA = O-acetyl-L-homoserine + CoA [RHEA:13701]

Sub-pathway: O-succinyl-L-homoserine from L-homoserine
Step 1 of 1: homoserine O-succinyltransferase (EC 2.3.1.46). Genes: metAS (B1812_09300, A0A1W6MUR2)
  L-homoserine + succinyl-CoA = O-succinyl-L-homoserine + CoA [RHEA:22008]

Sub-pathway: L-homocysteine from O-succinyl-L-homoserine
Step 1 of 1. Genes: metZ (B1812_12235, A0A1W6MVW9)
  O-succinyl-L-homoserine + hydrogen sulfide = L-homocysteine + succinate [RHEA:27826]

Sub-pathway: L-methionine from L-homocysteine (MetH route)
Step 1 of 1: methionine synthase (EC 2.1.1.13). Genes: B1812_03980 (A0A1W6MRZ6)
  (6S)-5-methyl-5,6,7,8-tetrahydrofolate + L-homocysteine = (6S)-5,6,7,8-tetrahydrofolate + L-methionine [RHEA:11172]

Not placed at a step:
Other members. Genes: B1812_00960 (A0A1W6MQM8)
